MapMan bin: External stimuli response > virus > virus infection > susceptibility factor (EXA1)
Species: Oryza sativa Kitaake
Database: MapMan bin assignment (PLAZA 5.0)
Identifier: 26.11.3.1
Parent bin: External stimuli response > virus > virus infection

Genes assigned to this bin (1):
- OsKitaake07g027100
